Transport, extracellular in Actinopolymorpha singaporensis DSM 22024
Subsystem of EMBL GEMs Actinopolymorpha singaporensis DSM 22024, a genome-scale metabolic model of Actinopolymorpha singaporensis DSM 22024. It holds 28 reactions and 15 genes.
The model file names no subsystems; reactions are grouped by the subsystem or pathway that their identifiers have in BiGG, VMH, KEGG or MetaCyc, so a group may be only a fragment of its pathway.

1. Acetaldehyde reversible transport (ACALDt)
   Acetaldehyde [extracellular space] <=> Acetaldehyde [cytosol]
   Genes: none (spontaneous)

2. L arganine reversible transport via proton symport (ARGt2r)
   L-Arginine [extracellular space] + H+ [extracellular space] => L-Arginine [cytosol] + H+ [cytosol]
   Genes: WP_092655125.1

3. ARGtiDF (ARGt5r)
   L-Arginine [extracellular space] <=> L-Arginine [cytosol]
   Genes: WP_092654229.1

4. Benzoate transport (diffusion) (BZt)
   Benzoate [extracellular space] <=> Benzoate [cytosol]
   Genes: none (spontaneous)

5. CAATPS
   ATP [cytosol] + 2 Calcium [cytosol] + H2O [cytosol] => ADP [cytosol] + Phosphate [cytosol] + 2 Calcium [extracellular space] + H+ [extracellular space]
   Genes: WP_092655706.1

6. Lysine/Cadaverine antiporter (CADVt)
   1,5-Diaminopentane [cytosol] + H+ [extracellular space] + L-Lysine [extracellular space] => H+ [cytosol] + L-Lysine [cytosol] + 1,5-Diaminopentane [extracellular space]

7. LYStiDF (LYSt5r)
   L-Lysine [extracellular space] <=> L-Lysine [cytosol]
   Genes: WP_092654229.1

8. CO2 transporter via diffusion (CO2t)
   CO2 [extracellular space] <=> CO2 [cytosol]
   Genes: none (spontaneous)

9. Ethanolamine transport via diffusion  extracellular (ETHAt)
   Ethanolamine [extracellular space] <=> Ethanolamine [cytosol]

10. D-glucose transport in via proton symport (GLCt2)
   D-Glucose [extracellular space] + H+ [extracellular space] => D-Glucose [cytosol] + H+ [cytosol]
   Genes: WP_092653611.1

11. Glyceraldehyde facilitated diffusion (GLYALDt)
   D-Glyceraldehyde [extracellular space] <=> D-Glyceraldehyde [cytosol]
   Genes: WP_092650380.1 or WP_092656084.1

12. Glycerol transport via channel (GLYCt)
   Glycerol [cytosol] <=> Glycerol [extracellular space]
   Genes: WP_092650380.1 or WP_092656084.1

13. Guanine reversible transport via proton symport (GUAt2r)
   Guanine [extracellular space] + H+ [extracellular space] => Guanine [cytosol] + H+ [cytosol]
   Genes: WP_092649885.1

14. H2O transport via diffusion (H2Ot)
   H2O [extracellular space] <=> H2O [cytosol]
   Genes: none (spontaneous)

15. H2St
   Hydrogen sulfide [extracellular space] <=> Hydrogen sulfide [cytosol]
   Genes: none (spontaneous)

16. Hypoxanthine reversible transport via proton symport (HXANt2r)
   H+ [extracellular space] + Hypoxanthine [extracellular space] => H+ [cytosol] + Hypoxanthine [cytosol]
   Genes: WP_092649885.1

17. Potassium reversible transport  via proton symport (Kt2r)
   H+ [extracellular space] + Potassium [extracellular space] => H+ [cytosol] + Potassium [cytosol]
   Genes: WP_092652190.1

18. L methionine reversible transport via proton symport (METt2r)
   H+ [extracellular space] + L-Methionine [extracellular space] <=> H+ [cytosol] + L-Methionine [cytosol]

19. Sodium proton antiporter  HNA is 11 (NAt3_1)
   Sodium [cytosol] + H+ [extracellular space] => H+ [cytosol] + Sodium [extracellular space]
   Genes: WP_092656448.1 or WP_092657407.1

20. Ammonia reversible transport (NH4t)
   Ammonium [extracellular space] <=> Ammonium [cytosol]
   Genes: none (spontaneous)

21. NO transport (diffusion) (NOt)
   Nitric oxide [extracellular space] <=> Nitric oxide [cytosol]

22. O2 transport  diffusion (O2t)
   O2 [extracellular space] <=> O2 [cytosol]
   Genes: none (spontaneous)

23. Ornithine transport via diffusion (ORNt)
   Ornithine [extracellular space] <=> Ornithine [cytosol]
   Genes: WP_092654229.1

24. Phosphate reversible transport via symport (PIt2r)
   H+ [extracellular space] + Phosphate [extracellular space] <=> H+ [cytosol] + Phosphate [cytosol]
   Genes: WP_092650315.1

25. Pantothenate reversible transport via proton symport (PNTOt2)
   H+ [extracellular space] + (R)-Pantothenate [extracellular space] <=> H+ [cytosol] + (R)-Pantothenate [cytosol]
   Genes: WP_092657441.1

26. L proline reversible transport via proton symport (PROt2r)
   H+ [extracellular space] + L-Proline [extracellular space] <=> H+ [cytosol] + L-Proline [cytosol]
   Genes: WP_092656564.1 or WP_092657034.1

27. Spermidine transport out via proton antiport (SPMDt3)
   Spermidine [cytosol] + H+ [extracellular space] => H+ [cytosol] + Spermidine [extracellular space]
   Genes: WP_092652279.1

28. Urea transport via facilitate diffusion (UREAt)
   Urea [extracellular space] <=> Urea [cytosol]
   Genes: WP_092650380.1 or WP_092656084.1